Organism: Pseudidiomarina aquimaris. Proteins placed by automatic annotation (unreviewed entries).

Sub-pathway: UDP from UMP (UMPK route)
Step 1 of 1: UMP kinase (EC 2.7.4.22). Genes: pyrH (CWE21_02405, A0A432XQH4)
  UMP + ATP = UDP + ADP [RHEA:24400]

Sub-pathway: CTP from UDP
Step 2 of 2: CTP synthase (glutamine hydrolyzing) (EC 6.3.4.2). Genes: pyrG (CWE21_02210, A0A432XQF2)
  UTP + L-glutamine + ATP + H2O = CTP + L-glutamate + ADP + phosphate + 2 H(+) [RHEA:26426]
  UTP + NH4(+) + ATP = CTP + ADP + phosphate + 2 H(+) [RHEA:16597]
  L-glutamine + H2O = L-glutamate + NH4(+) [RHEA:15889]

Pathway: CTP biosynthesis via de novo pathway (pyrimidine metabolism) in Pseudidiomarina aquimaris.
